L-arginine degradation via AST pathway in Pseudoduganella guangdongensis

Class: Amino-acid degradation. Proteins placed by automatic annotation (unreviewed entries).

Sub-pathway: L-glutamate and succinate from L-arginine
Step 2 of 5: N-succinylarginine dihydrolase (EC 3.5.3.23). Genes: astB (GTP41_00310, A0A6N9HBK7)
  N(2)-succinyl-L-arginine + 2 H2O + 2 H(+) = N(2)-succinyl-L-ornithine + 2 NH4(+) + CO2 [RHEA:19533]
Step 4 of 5: succinylglutamate-semialdehyde dehydrogenase (EC 1.2.1.71). Genes: astD (GTP41_00305, A0A6N9HAI1)
  N-succinyl-L-glutamate 5-semialdehyde + NAD(+) + H2O = N-succinyl-L-glutamate + NADH + 2 H(+) [RHEA:10812]
